Valine, leucine and isoleucine biosynthesis - Congregibacter variabilis
KEGG pathway cvb00290
Organism: Congregibacter variabilis (Prokaryotes > Bacteria > other Gammaproteobacteria > Congregibacter)
Genes are placed on KEGG's reference pathway by orthology. The organism may not use every step.
Class: Metabolism > Amino acid metabolism

Valine/isoleucine biosynthesis, pyruvate => valine / 2-oxobutanoate => isoleucine (module M00019, complete in this genome)
1. Pyruvate => (S)-2-Acetolactate. (S)-2-Acetolactate + CO2 <=> 2 Pyruvate (R00226, EC 2.2.1.6). Catalysed by acetolactate synthase I/II/III large subunit: R0135_01660, R0135_04490, ilvB (R0135_04820), R0135_05855, R0135_17065; acetolactate synthase I/III small subunit: ilvN (R0135_17070).
2. (S)-2-Acetolactate <=> 3-Hydroxy-3-methyl-2-oxobutanoic acid (R05071, EC 1.1.1.86). Catalysed by ketol-acid reductoisomerase: ilvC (R0135_17075).
3. 3-Hydroxy-3-methyl-2-oxobutanoic acid <=> (R)-2,3-Dihydroxy-3-methylbutanoate. (R)-2,3-Dihydroxy-3-methylbutanoate + NADP+ <=> 3-Hydroxy-3-methyl-2-oxobutanoic acid + NADPH + H+ (R04440, EC 1.1.1.86). Catalysed by ketol-acid reductoisomerase: ilvC.
* Alternative to steps 2-3: (S)-2-Acetolactate => (R)-2,3-Dihydroxy-3-methylbutanoate. (R)-2,3-Dihydroxy-3-methylbutanoate + NADP+ <=> (S)-2-Acetolactate + NADPH + H+ (R04439, EC 1.1.1.86). Catalysed by ketol-acid reductoisomerase: ilvC.
4. (R)-2,3-Dihydroxy-3-methylbutanoate => 3-Methyl-2-oxobutanoic acid. (R)-2,3-Dihydroxy-3-methylbutanoate <=> 3-Methyl-2-oxobutanoic acid + H2O (R04441, EC 4.2.1.9). Catalysed by dihydroxy-acid dehydratase: ilvD (R0135_04485), ilvD (R0135_05925), R0135_08220.
5. 3-Methyl-2-oxobutanoic acid => L-Valine. L-Valine + 2-Oxoglutarate <=> 3-Methyl-2-oxobutanoic acid + L-Glutamate (R01214, EC 2.6.1.42). Catalysed by branched-chain amino acid aminotransferase: R0135_08350, R0135_12090.
6. New starting compound: 2-Oxobutanoate => (S)-2-Aceto-2-hydroxybutanoate. Pyruvate + 2-Oxobutanoate <=> (S)-2-Aceto-2-hydroxybutanoate + CO2 (R08648, EC 2.2.1.6). Catalysed by acetolactate synthase I/II/III large subunit: R0135_01660, R0135_04490, ilvB, R0135_05855, R0135_17065; acetolactate synthase I/III small subunit: ilvN.
7. (S)-2-Aceto-2-hydroxybutanoate <=> (R)-3-Hydroxy-3-methyl-2-oxopentanoate (R05069, EC 1.1.1.86). Catalysed by ketol-acid reductoisomerase: ilvC.
8. (R)-3-Hydroxy-3-methyl-2-oxopentanoate <=> (R)-2,3-Dihydroxy-3-methylpentanoate. (R)-2,3-Dihydroxy-3-methylpentanoate + NADP+ <=> (R)-3-Hydroxy-3-methyl-2-oxopentanoate + NADPH + H+ (R05068, EC 1.1.1.86). Catalysed by ketol-acid reductoisomerase: ilvC.
9. (R)-2,3-Dihydroxy-3-methylpentanoate => (S)-3-Methyl-2-oxopentanoic acid. (R)-2,3-Dihydroxy-3-methylpentanoate <=> (S)-3-Methyl-2-oxopentanoic acid + H2O (R05070, EC 4.2.1.9). Catalysed by dihydroxy-acid dehydratase: ilvD, R0135_08220.
10. (S)-3-Methyl-2-oxopentanoic acid => L-Isoleucine. L-Isoleucine + 2-Oxoglutarate <=> (S)-3-Methyl-2-oxopentanoic acid + L-Glutamate (R02199, EC 2.6.1.42). Catalysed by branched-chain amino acid aminotransferase: R0135_08350, R0135_12090.

Leucine biosynthesis, 2-oxoisovalerate => 2-oxoisocaproate (module M00432, complete in this genome)
1. 3-Methyl-2-oxobutanoic acid + Acetyl-CoA => alpha-Isopropylmalate. alpha-Isopropylmalate + CoA <=> Acetyl-CoA + 3-Methyl-2-oxobutanoic acid + H2O (R01213, EC 2.3.3.13). Catalysed by 2-isopropylmalate synthase: leuA (R0135_12045).
2. alpha-Isopropylmalate <=> (2R,3S)-3-Isopropylmalate. alpha-Isopropylmalate <=> 2-Isopropylmaleate + H2O (R03968, EC 4.2.1.33). Catalysed by 3-isopropylmalate/(R)-2-methylmalate dehydratase large subunit: leuC (R0135_03900); 3-isopropylmalate/(R)-2-methylmalate dehydratase small subunit: leuD (R0135_03895). Then: (2R,3S)-3-Isopropylmalate <=> 2-Isopropylmaleate + H2O (R04001, EC 4.2.1.33). Catalysed by 3-isopropylmalate/(R)-2-methylmalate dehydratase large subunit: leuC; 3-isopropylmalate/(R)-2-methylmalate dehydratase small subunit: leuD.
3. (2R,3S)-3-Isopropylmalate => 4-Methyl-2-oxopentanoate. (2R,3S)-3-Isopropylmalate + NAD+ <=> (2S)-2-Isopropyl-3-oxosuccinate + NADH + H+ (R04426, EC 1.1.1.85). Catalysed by 3-isopropylmalate dehydrogenase: leuB (R0135_03890). Then: 4-Methyl-2-oxopentanoate + CO2 <=> (2S)-2-Isopropyl-3-oxosuccinate (R01652). Non-enzymatic.

Isoleucine biosynthesis, pyruvate => 2-oxobutanoate (module M00535, partly present)
1. Pyruvate => (R)-2-Methylmalate. Reaction R07399. No gene is listed for this step.
2. (R)-2-Methylmalate => 2-Methylmaleate. (R)-2-Methylmalate <=> 2-Methylmaleate + H2O (R03896, EC 4.2.1.35). Catalysed by 3-isopropylmalate/(R)-2-methylmalate dehydratase large subunit: leuC; 3-isopropylmalate/(R)-2-methylmalate dehydratase small subunit: leuD.
3. 2-Methylmaleate => D-erythro-3-Methylmalate. 2-Methylmaleate + H2O <=> D-erythro-3-Methylmalate (R03898, EC 4.2.1.35). Catalysed by 3-isopropylmalate/(R)-2-methylmalate dehydratase large subunit: leuC; 3-isopropylmalate/(R)-2-methylmalate dehydratase small subunit: leuD.
4. D-erythro-3-Methylmalate => 2-Oxobutanoate. 2-Oxobutanoate + CO2 + NADH + H+ <=> D-erythro-3-Methylmalate + NAD+ (R00994, EC 1.1.1.85). Catalysed by 3-isopropylmalate dehydrogenase: leuB.

Further reactions
* L-Threonine => 2-Oxobutanoate. L-Threonine <=> 2-Oxobutanoate + Ammonia (R00996, EC 4.3.1.19). Catalysed by threonine dehydratase: R0135_05125, R0135_05545, ilvA (R0135_11230).
* 3-Methyl-2-oxobutanoic acid <=> L-Valine. L-Valine + Pyruvate <=> 3-Methyl-2-oxobutanoic acid + L-Alanine (R01215, EC 2.6.1.66). Catalysed by valine--pyruvate aminotransferase: R0135_04025.
* 3-Methyl-2-oxobutanoic acid => L-Valine. L-Valine + H2O + NAD+ <=> 3-Methyl-2-oxobutanoic acid + Ammonia + NADH + H+ (R01434, EC 1.4.1.9). Catalysed by leucine dehydrogenase: R0135_17450.
* (S)-3-Methyl-2-oxopentanoic acid => L-Isoleucine. L-Isoleucine + NAD+ + H2O <=> (S)-3-Methyl-2-oxopentanoic acid + Ammonia + NADH + H+ (R02196, EC 1.4.1.9). Catalysed by leucine dehydrogenase: R0135_17450.
* L-Leucine <=> 4-Methyl-2-oxopentanoate. L-Leucine + H2O + NAD+ <=> 4-Methyl-2-oxopentanoate + Ammonia + NADH + H+ (R01088, EC 1.4.1.9). Catalysed by leucine dehydrogenase: R0135_17450.
* L-Leucine <=> 4-Methyl-2-oxopentanoate. L-Leucine + 2-Oxoglutarate <=> 4-Methyl-2-oxopentanoate + L-Glutamate (R01090, EC 2.6.1.42). Catalysed by branched-chain amino acid aminotransferase: R0135_08350, R0135_12090.

Modules complete in this genome
* Valine/isoleucine biosynthesis, pyruvate => valine / 2-oxobutanoate => isoleucine (M00019)
* Isoleucine biosynthesis, threonine => 2-oxobutanoate => isoleucine (M00570)
* Leucine biosynthesis, 2-oxoisovalerate => 2-oxoisocaproate (M00432)
